Thiamine diphosphate biosynthesis in Daejeonella rubra

Class: Cofactor biosynthesis. Proteins placed by automatic annotation (unreviewed entries).

Sub-pathway: thiamine phosphate from 4-amino-2-methyl-5-diphosphomethylpyrimidine and 4-methyl-5-(2-phosphoethyl)-thiazole
Step 1 of 1: thiamine phosphate synthase (EC 2.5.1.3). Genes: thiE (SAMN05421813_10725, A0A1G9QZF9)
  2-[(2R,5Z)-2-carboxy-4-methylthiazol-5(2H)-ylidene]ethyl phosphate + 4-amino-2-methyl-5-(diphosphooxymethyl)pyrimidine + 2 H(+) = thiamine phosphate + CO2 + diphosphate [RHEA:47844]
  4-methyl-5-(2-phosphooxyethyl)-thiazole + 4-amino-2-methyl-5-(diphosphooxymethyl)pyrimidine + H(+) = thiamine phosphate + diphosphate [RHEA:22328]
  2-(2-carboxy-4-methylthiazol-5-yl)ethyl phosphate + 4-amino-2-methyl-5-(diphosphooxymethyl)pyrimidine + 2 H(+) = thiamine phosphate + CO2 + diphosphate [RHEA:47848]

Sub-pathway: thiamine diphosphate from thiamine phosphate
Step 1 of 1: thiamine-phosphate kinase (EC 2.7.4.16). Genes: thiL (SAMN05421813_10895, A0A1G9RPN3)
  thiamine phosphate + ATP = thiamine diphosphate + ADP [RHEA:15913]
